Sucrose biosynthesis in Corchorus capsularis

Class: Glycan biosynthesis. Proteins placed by automatic annotation (unreviewed entries).

Sub-pathway: sucrose from D-fructose 6-phosphate and UDP-alpha-D-glucose
Step 1 of 2: sucrose-phosphate synthase (EC 2.4.1.14). Genes: CCACVL1_29750 (A0A1R3G0A5), CCACVL1_18519 (A0A1R3HL29), CCACVL1_17433 (A0A1R3HRY7), CCACVL1_09526 (A0A1R3IVZ3)
  beta-D-fructose 6-phosphate + UDP-alpha-D-glucose = sucrose 6(F)-phosphate + UDP + H(+) [RHEA:22172]
Step 2 of 2: sucrose-phosphate phosphatase (EC 3.1.3.24). Genes: CCACVL1_30439 (A0A1R3FX35), CCACVL1_05620 (A0A1R3JJK4)
  sucrose 6(F)-phosphate + H2O = sucrose + phosphate [RHEA:19289]
